Molybdopterin biosynthesis in Mucor circinelloides 1006PhL

Class: Cofactor biosynthesis. Proteins placed by automatic annotation (unreviewed entries).

Member: molybdopterin molybdotransferase (EC 2.10.1.1); molybdopterin adenylyltransferase (EC 2.7.7.75). Genes: HMPREF1544_10912 (S2JRG0)
  adenylyl-molybdopterin + molybdate = Mo-molybdopterin + AMP + H(+) [RHEA:35047]
  molybdopterin + ATP + H(+) = adenylyl-molybdopterin + diphosphate [RHEA:31331]
Member: cyclic pyranopterin monophosphate synthase (EC 4.6.1.17); GTP 3',8-cyclase (EC 4.1.99.22). Genes: HMPREF1544_08055 (S2J4T8)
  (8S)-3',8-cyclo-7,8-dihydroguanosine 5'-triphosphate = cyclic pyranopterin phosphate + diphosphate [RHEA:49580]
  GTP + AH2 + S-adenosyl-L-methionine = (8S)-3',8-cyclo-7,8-dihydroguanosine 5'-triphosphate + 5'-deoxyadenosine + L-methionine + A + H(+) [RHEA:49576]
Other members. Genes: HMPREF1544_05734 (S2JCC3)
